MapMan bin: Clade-specific metabolism > Brassicaceae > glucosinolate biosynthesis > methylthioalkylmalate isomerase heterodimer > small subunit
Species: Triticum aestivum
Database: MapMan bin assignment (PLAZA 5.0)
Identifier: 30.1.1.3.2
Parent bin: Clade-specific metabolism > Brassicaceae > glucosinolate biosynthesis > methylthioalkylmalate isomerase heterodimer

Genes assigned to this bin (3):
- LOC123127898 (3-isopropylmalate dehydratase small subunit 1)
- LOC123137736 (3-isopropylmalate dehydratase small subunit 1)
- LOC123144990 (3-isopropylmalate dehydratase small subunit 1)
